Carbohydrate metabolism > starch metabolism > degradation > phosphorylation > glucan, water dikinase (GWD)
Eucalyptus grandis, MapMan bin assignment (PLAZA 5.0)

Identifier: 3.2.3.1.1
Parent bin: Carbohydrate metabolism > starch metabolism > degradation > phosphorylation

Genes assigned to this bin (1):
- LOC104414162 (alpha-glucan water dikinase, chloroplastic)
